Methylocystis_hirsuta (SergioBordel/ModelsMethanotrophs): Lysine biosynthesis
Organism: Methylocystis hirsuta
8 reactions and 5 genes.
The model file names no subsystems; reactions are grouped by the subsystem or pathway that their identifiers have in BiGG, VMH, KEGG or MetaCyc, so a group may be only a fragment of its pathway.

reaction | equation | compartment | EC | gene rule | PMID
rxn03012_c0: rxn03012 | L-2-Amino-6-oxopimelate <=> H2O + H+ + tetrahydrodipicolinate | cytosol_0 | 3.5.99.- | - | -
rxn03031_c0: Succinyl CoA 2 3 4 5 tetrahydropyridine 2 6 dicarboxylate N succinyltransferase | CoA + N-Succinyl-L-2-amino-6-oxopimelate <=> H2O + Succinyl-CoA + tetrahydrodipicolinate | cytosol_0 | 2.3.1.117 | - | -
rxn00202_c0: acetyl CoA 2 oxoglutarate C acetyltransferase thioester hydrolysing carboxymethyl forming | H2O + Acetyl-CoA + 2-Oxoglutarate => CoA + H+ + Homocitrate | cytosol_0 | 2.3.3.14, 4.1.3.21 | 369798.4.peg.955 | -
rxn01973_c0: N-Succinyl-LL-2,6-diaminoheptanedioate amidohydrolase | H2O + N-Succinyl-L-2,6-diaminopimelate <=> Succinate + LL-2,6-Diaminopimelate | cytosol_0 | 3.5.1.18 | 369798.4.peg.1122 | -
rxn01974_c0: LL-2,6-Diaminoheptanedioate 2-epimerase | LL-2,6-Diaminopimelate <=> meso-2,6-Diaminopimelate | cytosol_0 | 5.1.1.7 | 369798.4.peg.2315 | -
rxn02011_c0: UDP N acetylmuramoyl L alanyl D glutamate L meso 2 6 diaminoheptanedioate gamma ligase ADP forming | ATP + meso-2,6-Diaminopimelate + UDP-N-acetylmuramoyl-L-alanyl-D-glutamate => ADP + Phosphate + H+ + UDP-N-acetylmuramoyl-L-alanyl-D-gamma-glutamyl-meso-2-6-diaminopimelate | cytosol_0 | 6.3.2.13 | 369798.4.peg.2125 | -
rxn03164_c0: UDP N acetylmuramoyl L alanyl D glutamyl meso 2 6 diaminoheptanedioate D alanyl D alanine ligaseADP forming | ATP + Ala-Ala + UDP-N-acetylmuramoyl-L-alanyl-D-gamma-glutamyl-meso-2-6-diaminopimelate => ADP + Phosphate + H+ + UDP-N-acetylmuramoyl-L-alanyl-D-glutamyl-6-carboxy-L-lysyl-D-alanyl- D-alanine | cytosol_0 | 6.3.2.10, 6.3.2.15 | - | -
rxn00313_c0: meso 2 6 diaminoheptanedioate carboxy lyase L lysine forming | H+ + meso-2,6-Diaminopimelate => CO2 + L-Lysine | cytosol_0 | 4.1.1.20 | 369798.4.peg.465 | -